mRNA surveillance pathway - Elaeis guineensis (African oil palm)
KEGG pathway egu03015
Organism: Elaeis guineensis (African oil palm) (Eukaryotes > Plants > Monocots > Palm family)
Projected from a reference pathway through KEGG orthologs, so not all of it need apply to this organism.
Class: Genetic Information Processing > Translation

## Interactions and regulation (reference wiring, genes placed by orthology)
  Key: -> activation, -| inhibition, => induced expression, =| repressed expression, --- binding, -+- dissociation, ..> indirect effect, -/- lost interaction, ... state change.
  105045259 [NCBP1] --- 105032224 [NCBP2]; 105043814 [UPF1]/105053900 [UPF1]
  105032369 [NUDT21] group (105032369 [NUDT21], 105047695 [NUDT21], 105054825 [NUDT21], 105059021 [NUDT21]) --- 105049964 [CPSF6_7] group (105049964 [CPSF6_7], 105049965 [CPSF6_7], 105049966 [CPSF6_7], 105051301 [CPSF6_7], 105061059 [CPSF6_7])
  105035271 [CLP1]/105047939 [CLP1] --- 105035693 [PCF11] group (105035693 [PCF11], 105036179 [PCF11], 105036286 [PCF11], 105052638 [PCF11], 105060187 [PCF11])
  the complex of 105051523 [CPSF3] + 105054868 [CPSF2] + 105042580 [CPSF1] + 105049097 [CPSF4]/105052385 [CPSF4]/105059791 [CPSF4] --- the complex of 105057634 [PFS2] + 105044150 [WDR82]/105046164 [WDR82]/140857097 [WDR82] + 105031975 [PPP1C] group (105031975 [PPP1C], 105032615 [PPP1C], 105039861 [PPP1C], 105040786 [PPP1C], 105042039 [PPP1C], 105046347 [PPP1C], 105047515 [PPP1C], 105052535 [PPP1C], 105053067 [PPP1C], 105055582 [PPP1C], 105059102 [PPP1C], 140858418 [PPP1C]) + 105051972 [SSU72]
  105044609 [SYMPK]/105045001 [SYMPK] --- the complex of 105046696 [CSTF1] + 105038400 [CSTF2]/105051857 [CSTF2] + 105034445 [CSTF3]
  105034302 [MSI] group (105034302 [MSI], 105034978 [MSI], 105035556 [MSI], 105041578 [MSI], 105044197 [MSI], 105048696 [MSI], 105054448 [MSI], 105056201 [MSI], 105060065 [MSI], 105061327 [MSI]) --- 105033439 [PABPC] group (105033439 [PABPC], 105035102 [PABPC], 105040308 [PABPC], 105046401 [PABPC], 105047916 [PABPC], 105050147 [PABPC], 105053735 [PABPC], 140851763 [PABPC])
  105031982 [ETF1] group (105031982 [ETF1], 105041328 [ETF1], 105045330 [ETF1], 105048716 [ETF1], 105057682 [ETF1]) --- the complex of 105043814 [UPF1]/105053900 [UPF1] + 105038752 [UPF2]/105051288 [UPF2] + 105036143 [UPF3]/105038521 [UPF3]/105051698 [UPF3]
  the complex of 105043814 [UPF1]/105053900 [UPF1] + 105038752 [UPF2]/105051288 [UPF2] + 105036143 [UPF3]/105038521 [UPF3]/105051698 [UPF3] --- 105041813 [ERF3]/105053108 [ERF3]
  105041813 [ERF3]/105053108 [ERF3] --- 105033439 [PABPC] group
  105034835 [SMG1] --- 105034019 [PPP2C] group (105034019 [PPP2C], 105040379 [PPP2C], 105046451 [PPP2C], 105054619 [PPP2C], 105056133 [PPP2C], 105050655 [PPP2R1], 105060308 [PPP2R1], 105032926 [PPP2R3], 105033612 [PPP2R3], 105052478 [PPP2R3], 105054477 [PPP2R3], 140857054 [PPP2R3], 105034340 [PPP2R5], 105039096 [PPP2R5], 105047749 [PPP2R5], 105047878 [PPP2R5], 105049400 [PPP2R5], 105052835 [PPP2R5], 105053004 [PPP2R5], 105055140 [PPP2R5], 105055252 [PPP2R5], 105058866 [PPP2R5]); 105033702 [SMG7]/105049426 [SMG7]/105050127 [SMG7]
  105034835 [SMG1] -> 105043814 [UPF1]/105053900 [UPF1] (phosphorylation, binding/association)
  105033702 [SMG7]/105049426 [SMG7]/105050127 [SMG7] --- 105043814 [UPF1]/105053900 [UPF1]
  105042818 [HBS1]/105055481 [HBS1] --- 105049603 [PELO]

## Genes
  105045259: nuclear cap-binding protein subunit 1 [K12882]
  105032224: nuclear cap-binding protein subunit 2 [K12883]
  105036143: regulator of nonsense transcripts UPF3 isoform X1 [K14328]
  105038521: regulator of nonsense transcripts UPF3 [K14328]
  105051698: LOW QUALITY PROTEIN: regulator of nonsense transcripts UPF3 [K14328]
  105034078: RNA-binding protein Y14A [K12876]
  105052727: RNA-binding protein Y14A [K12876]
  105060451: RNA-binding protein Y14A isoform X5 [K12876]
  105043760: protein mago nashi homolog [K12877]
  105053939: protein mago nashi homolog [K12877]
  105055377: eukaryotic initiation factor 4A-3 [K13025; EC 5.6.2.7]
  105058916: eukaryotic initiation factor 4A-3 [K13025; EC 5.6.2.7]
  105054569: histone deacetylase complex subunit SAP18 [K14324]
  105036946: LOW QUALITY PROTEIN: uncharacterized protein [K13114]
  105041333: uncharacterized protein [K13114]
  105041650: uncharacterized protein [K12875]
  105048600: uncharacterized protein isoform X1 [K12875]
  105038511: uncharacterized protein [K14325]
  105051719: uncharacterized protein isoform X1 [K14325]
  105033829: THO complex subunit 4A isoform X2 [K12881]
  105045708: THO complex subunit 4B [K12881]
  105053448: THO complex subunit 4C isoform X2 [K12881]
  105056968: THO complex subunit 4A [K12881]
  105042474: DEAD-box ATP-dependent RNA helicase 38 [K18655; EC 5.6.2.7]
  105053260: LOW QUALITY PROTEIN: DEAD-box ATP-dependent RNA helicase 38 [K18655; EC 5.6.2.7]
  105031944: mRNA export factor GLE1 [K18723]
  105038077: DEAD-box ATP-dependent RNA helicase 15 isoform X1 [K12812; EC 5.6.2.7]
  105047621: DEAD-box ATP-dependent RNA helicase 15 isoform X1 [K12812; EC 5.6.2.7]
  105041323: partner of Y14 and mago [K14294]
  105048719: partner of Y14 and mago [K14294]
  105044354: uncharacterized protein [K13171]
  105056903: uncharacterized protein [K13171]
  105048839: uncharacterized protein isoform X1 [K13917; EC 2.7.7.50, 3.6.1.74]
  105049618: uncharacterized protein isoform X1 [K13917; EC 2.7.7.50, 3.6.1.74]
  105035188: mRNA cap guanine-N(7) methyltransferase 2 isoform X1 [K00565; EC 2.1.1.56]
  105052667: mRNA cap guanine-N(7) methyltransferase 1 [K00565; EC 2.1.1.56]
  105033649: transcription initiation factor TFIID subunit 15b [K13098]
  105045885: transcription initiation factor TFIID subunit 15b [K13098]
  105057147: transcription initiation factor TFIID subunit 15b isoform X1 [K13098]
  105041936: polyadenylate-binding protein 2 isoform X1 [K14396]
  105053914: polyadenylate-binding protein 2 isoform X1 [K14396]
  105056782: polyadenylate-binding protein 2 isoform X1 [K14396]
  105032369: pre-mRNA cleavage factor Im 25 kDa subunit 2 [K14397]
  105047695: pre-mRNA cleavage factor Im 25 kDa subunit 1 isoform X2 [K14397]
  105054825: pre-mRNA cleavage factor Im 25 kDa subunit 2 [K14397]
  105059021: pre-mRNA cleavage factor Im 25 kDa subunit 2 [K14397]
  105049964: uncharacterized protein [K14398]
  105049965: uncharacterized protein [K14398]
  105049966: uncharacterized protein [K14398]
  105051301: uncharacterized protein [K14398]
  105061059: uncharacterized protein [K14398]
  105040326: nuclear poly(A) polymerase 4-like isoform X1 [K14376; EC 2.7.7.19]
  105040517: nuclear poly(A) polymerase 4 isoform X1 [K14376; EC 2.7.7.19]
  105041127: nuclear poly(A) polymerase 1 isoform X2 [K14376; EC 2.7.7.19]
  105044983: LOW QUALITY PROTEIN: nuclear poly(A) polymerase 3 [K14376; EC 2.7.7.19]
  105048028: nuclear poly(A) polymerase 4 isoform X1 [K14376; EC 2.7.7.19]
  105057320: nuclear poly(A) polymerase 3 isoform X1 [K14376; EC 2.7.7.19]
  105035271: protein CLP1 homolog [K14399; EC 2.7.1.78]
  105047939: protein CLP1 homolog isoform X1 [K14399; EC 2.7.1.78]
  105035693: polyadenylation and cleavage factor homolog 4 [K14400]
  105036179: LOW QUALITY PROTEIN: polyadenylation and cleavage factor homolog 4 [K14400]
  105036286: polyadenylation and cleavage factor homolog 4 [K14400]
  105052638: polyadenylation and cleavage factor homolog 4 isoform X1 [K14400]
  105060187: polyadenylation and cleavage factor homolog 4 [K14400]
  105042580: cleavage and polyadenylation specificity factor subunit 1 isoform X1 [K14401]
  105054868: cleavage and polyadenylation specificity factor subunit 2 isoform X1 [K14402]
  105051523: LOW QUALITY PROTEIN: cleavage and polyadenylation specificity factor subunit 3-I [K14403; EC 3.1.27.-]
  105049097: zinc finger CCCH domain-containing protein 45 [K14404]
  105052385: uncharacterized protein [K14404]
  105059791: zinc finger CCCH domain-containing protein 45 isoform X2 [K14404]
  105057634: flowering time control protein FY [K15542]
  105044150: protein ANTHESIS POMOTING FACTOR 1 isoform X2 [K14962]
  105046164: protein ANTHESIS POMOTING FACTOR 1 [K14962]
  140857097: protein ANTHESIS POMOTING FACTOR 1-like isoform X1 [K14962]
  105031975: serine/threonine-protein phosphatase PP1 isozyme 3 [K06269; EC 3.1.3.16]
  105032615: serine/threonine-protein phosphatase PP1 isoform X1 [K06269; EC 3.1.3.16]
  105039861: serine/threonine-protein phosphatase PP1 [K06269; EC 3.1.3.16]
  105040786: serine/threonine-protein phosphatase PP1 [K06269; EC 3.1.3.16]
  105042039: serine/threonine-protein phosphatase PP1 [K06269; EC 3.1.3.16]
  105046347: serine/threonine-protein phosphatase PP1 [K06269; EC 3.1.3.16]
  105047515: serine/threonine-protein phosphatase PP1 [K06269; EC 3.1.3.16]
  105052535: serine/threonine-protein phosphatase PP1 [K06269; EC 3.1.3.16]
  105053067: serine/threonine-protein phosphatase PP1-like [K06269; EC 3.1.3.16]
  105055582: serine/threonine-protein phosphatase PP1 isoform X1 [K06269; EC 3.1.3.16]
  105059102: serine/threonine-protein phosphatase PP1 [K06269; EC 3.1.3.16]
  140858418: serine/threonine-protein phosphatase PP1-like isoform X1 [K06269; EC 3.1.3.16]
  105051972: uncharacterized protein [K15544; EC 3.1.3.16]
  105046696: cleavage stimulation factor subunit 50 [K14406]
  105038400: cleavage stimulating factor 64 [K14407]
  105051857: cleavage stimulating factor 64 isoform X1 [K14407]
  105034445: cleavage stimulation factor subunit 77 isoform X4 [K14408]
  105044609: LOW QUALITY PROTEIN: uncharacterized protein [K06100]
  105045001: uncharacterized protein isoform X1 [K06100]
  105034302: uncharacterized protein isoform X1 [K14411]
  105034978: uncharacterized protein isoform X4 [K14411]
  105035556: heterogeneous nuclear ribonucleoprotein 1 [K14411]
  105041578: uncharacterized protein isoform X1 [K14411]
  105044197: LOW QUALITY PROTEIN: heterogeneous nuclear ribonucleoprotein 1 [K14411]
  105048696: LOW QUALITY PROTEIN: uncharacterized protein [K14411]
  105054448: heterogeneous nuclear ribonucleoprotein 1 [K14411]
  105056201: heterogeneous nuclear ribonucleoprotein 1 [K14411]
  105060065: heterogeneous nuclear ribonucleoprotein 1 [K14411]
  105061327: RNA-binding protein 1 [K14411]
  105033439: polyadenylate-binding protein 2 [K13126]
  105035102: polyadenylate-binding protein 7 isoform X1 [K13126]
  105040308: polyadenylate-binding protein 3 [K13126]
  105046401: LOW QUALITY PROTEIN: polyadenylate-binding protein 7 [K13126]
  105047916: polyadenylate-binding protein 2 [K13126]
  105050147: polyadenylate-binding protein 2 isoform X1 [K13126]
  105053735: polyadenylate-binding protein 7 [K13126]
  140851763: polyadenylate-binding protein 2-like [K13126]
  105031982: eukaryotic peptide chain release factor subunit 1-3 [K03265]
  105041328: eukaryotic peptide chain release factor subunit 1-3 [K03265]
  105045330: eukaryotic peptide chain release factor subunit 1-3 [K03265]
  105048716: eukaryotic peptide chain release factor subunit 1-3 [K03265]
  105057682: eukaryotic peptide chain release factor subunit 1-3 [K03265]
  105041813: LOW QUALITY PROTEIN: uncharacterized protein [K03267]
  105053108: uncharacterized protein [K03267]
  105043814: regulator of nonsense transcripts 1 homolog [K14326; EC 5.6.2.5, 5.6.2.3]
  105053900: regulator of nonsense transcripts 1 homolog isoform X1 [K14326; EC 5.6.2.5, 5.6.2.3]
  105038752: regulator of nonsense transcripts UPF2 isoform X1 [K14327]
  105051288: regulator of nonsense transcripts UPF2 isoform X1 [K14327]
  105034835: LOW QUALITY PROTEIN: uncharacterized protein [K08873; EC 2.7.11.1]
  105033702: nonsense-mediated mRNA decay factor SMG7 [K14409]
  105049426: nonsense-mediated mRNA decay factor SMG7 isoform X1 [K14409]
  105050127: nonsense-mediated mRNA decay factor SMG7 [K14409]
  105034019: serine/threonine-protein phosphatase PP2A catalytic subunit isoform X1 [K04382; EC 3.1.3.16]
  105040379: serine/threonine-protein phosphatase PP2A-1 catalytic subunit [K04382; EC 3.1.3.16]
  105046451: serine/threonine-protein phosphatase PP2A-2 catalytic subunit isoform X1 [K04382; EC 3.1.3.16]
  105054619: serine/threonine-protein phosphatase PP2A-2 catalytic subunit isoform X1 [K04382; EC 3.1.3.16]
  105056133: serine/threonine-protein phosphatase PP2A-1 catalytic subunit [K04382; EC 3.1.3.16]
  105050655: uncharacterized protein [K03456]
  105060308: uncharacterized protein [K03456]
  105040475: serine/threonine protein phosphatase 2A 55 kDa regulatory subunit
  105042793: serine/threonine protein phosphatase 2A 55 kDa regulatory subunit
  105047315: serine/threonine protein phosphatase 2A 55 kDa regulatory subunit
  105048004: serine/threonine protein phosphatase 2A 55 kDa regulatory subunit
  105056186: serine/threonine protein phosphatase 2A 55 kDa regulatory subunit
  105032926: serine/threonine protein phosphatase 2A regulatory subunit B''beta [K11583]
  105033612: serine/threonine protein phosphatase 2A regulatory subunit B''beta [K11583]
  105052478: probable serine/threonine-protein phosphatase 2A regulatory subunit B'' subunit TON2 [K11583]
  105054477: serine/threonine protein phosphatase 2A regulatory subunit B''beta isoform X1 [K11583]
  140857054: LOW QUALITY PROTEIN: serine/threonine protein phosphatase 2A regulatory subunit B''beta-like [K11583]
  105034340: serine/threonine protein phosphatase 2A 57 kDa regulatory subunit B' theta isoform isoform X1 [K11584]
  105039096: serine/threonine protein phosphatase 2A 57 kDa regulatory subunit B' kappa isoform [K11584]
  105047749: serine/threonine protein phosphatase 2A 57 kDa regulatory subunit B' kappa isoform [K11584]
  105047878: serine/threonine protein phosphatase 2A 57 kDa regulatory subunit B' kappa isoform isoform X1 [K11584]
  105049400: serine/threonine protein phosphatase 2A 59 kDa regulatory subunit B' gamma isoform isoform X1 [K11584]
  105052835: LOW QUALITY PROTEIN: serine/threonine protein phosphatase 2A 59 kDa regulatory subunit B' gamma isoform [K11584]
  105053004: serine/threonine protein phosphatase 2A 57 kDa regulatory subunit B' theta isoform [K11584]
  105055140: serine/threonine protein phosphatase 2A 57 kDa regulatory subunit B' beta isoform [K11584]
  105055252: serine/threonine protein phosphatase 2A 57 kDa regulatory subunit B' beta isoform [K11584]
  105058866: LOW QUALITY PROTEIN: serine/threonine protein phosphatase 2A 57 kDa regulatory subunit B' beta isoform-like [K11584]
  105042818: uncharacterized protein [K14416]
  105055481: uncharacterized protein isoform X1 [K14416]
  105049603: protein PELOTA 1 isoform X1 [K06965]
  105050488: small ribosomal subunit protein cS22 [K28431]
